Organism: Entomobacter blattae. Proteins placed by automatic annotation (unreviewed entries).

Sub-pathway: 5-phospho-alpha-D-ribose 1-diphosphate from D-ribose 5-phosphate (route I)
Step 1 of 1: ribose-phosphate diphosphokinase (EC 2.7.6.1). Genes: prs (JGUZn3_07110, A0A7H1NQ92)
  D-ribose 5-phosphate + ATP = 5-phospho-alpha-D-ribose 1-diphosphate + AMP + H(+) [RHEA:15609]

Pathway: 5-phospho-alpha-D-ribose 1-diphosphate biosynthesis (metabolic intermediate biosynthesis) in Entomobacter blattae.
